Pathway: Homologous recombination - Tritonibacter scottomollicae
KEGG pathway tsco03440
Organism: Tritonibacter scottomollicae (Prokaryotes > Bacteria > Alphaproteobacteria > Tritonibacter)
Genes are placed on KEGG's reference pathway by orthology. The organism may not use every step.
Class: Genetic Information Processing > Replication and repair

Genes
- recJ (R1T40_10410): single-stranded-DNA-specific exonuclease RecJ [K07462; EC 3.1.-.-]
- ssb (R1T40_04850): single-stranded DNA-binding protein [K03111]
- ssb (R1T40_18470): single-stranded DNA-binding protein [K03111]
- recF (R1T40_16815): DNA replication/repair protein RecF [K03629]
- recO (R1T40_19085): DNA repair protein RecO [K03584]
- recR (R1T40_13390): recombination mediator RecR [K06187]
- recA (R1T40_05570): recombinase RecA [K03553]
- polA (R1T40_17380): DNA polymerase I [K02335; EC 2.7.7.7]
- ruvA (R1T40_11340): Holliday junction branch migration protein RuvA [K03550]
- ruvB (R1T40_11335): Holliday junction branch migration DNA helicase RuvB [K03551; EC 5.6.2.4]
- ruvC (R1T40_11345): crossover junction endodeoxyribonuclease RuvC [K01159; EC 3.1.21.10]
- recG (R1T40_04990): ATP-dependent DNA helicase RecG [K03655; EC 5.6.2.4]
- dnaE (R1T40_03350): DNA polymerase III subunit alpha [K02337; EC 2.7.7.7]
- dnaN (R1T40_16810): DNA polymerase III subunit beta [K02338; EC 2.7.7.7]
- R1T40_13370: DNA polymerase III subunit gamma/tau [K02343; EC 2.7.7.7]
- R1T40_15430: DNA polymerase III subunit delta [K02340; EC 2.7.7.7]
- R1T40_20655: DNA polymerase III subunit delta' [K02341; EC 2.7.7.7]
- dnaQ (R1T40_16190): DNA polymerase III subunit epsilon [K02342; EC 2.7.7.7]
- R1T40_04310: DNA polymerase III subunit chi [K02339; EC 2.7.7.7]
- R1T40_11370: primosomal protein N' [K04066; EC 5.6.2.4]
